EMBL GEMs Leeia oryzae DSM 17879: PHAs Metabolism
Organism: Leeia oryzae DSM 17879
24 reactions and 2 genes.
The model file names no subsystems; reactions are grouped by the subsystem or pathway that their identifiers have in BiGG, VMH, KEGG or MetaCyc, so a group may be only a fragment of its pathway.

1. 3 Hydroxyacyl ACPCoA Transacylase
   (R)-3-Hydroxydecanoyl-[acyl-carrier protein] + CoA <-> Acyl carrier protein + (R)-Hydroxydecanoyl-CoA  (cytosol)

2. 3 Hydroxyacyl ACPCoA Transacylase
   (R)-3-Hydroxydodecanoyl-[acyl-carrier protein] + CoA <-> Acyl carrier protein + (R)-3-Hydroxydodecanoyl-CoA  (cytosol)

3. 3 Hydroxyacyl ACPCoA Transacylase
   (R)-3-Hydroxytetradecanoyl-[acyl-carrier protein] + CoA <-> Acyl carrier protein + (R)-3-hydroxytetradecanoyl-coa  (cytosol)

4. 3 Hydroxyacyl ACPCoA Transacylase
   (R)-3-Hydroxyhexanoyl-[acyl-carrier protein] + CoA <-> Acyl carrier protein + (R)-Hydroxyhexanoyl-CoA  (cytosol)

5. 3 Hydroxyacyl ACPCoA Transacylase
   (R)-3-Hydroxyoctanoyl-[acyl-carrier protein] + CoA <-> Acyl carrier protein + (R)-Hydroxyoctanoyl-CoA  (cytosol)

6. PHAPC80
   (R)-Hydroxyoctanoyl-CoA + Medium-chain length Polyhydroxyalkanoate growing. -> CoA + C8:0-Medium-chain length Polyhydroxyalkanoate.  (cytosol)
   Genes: WP_018151077.1

7. DPHAPC80
   CoA + C8:0-Medium-chain length Polyhydroxyalkanoate. -> (R)-Hydroxyoctanoyl-CoA + Medium-chain length Polyhydroxyalkanoate growing.  (cytosol)

8. 3R  3 Hydroxyacyl CoANADP oxidoreductase, EC 1.1.1.36
   3-Oxooctanoyl-CoA + H+ + NADPH <-> NADP+ + (R)-Hydroxyoctanoyl-CoA  (cytosol)
   Genes: WP_018150025.1

9. PHAPC100
   (R)-Hydroxydecanoyl-CoA + Medium-chain length Polyhydroxyalkanoate growing. -> CoA + C10:0-Medium-chain length Polyhydroxyalkanoate.  (cytosol)
   Genes: WP_018151077.1

10. DPHAPC100
   CoA + C10:0-Medium-chain length Polyhydroxyalkanoate. -> (R)-Hydroxydecanoyl-CoA + Medium-chain length Polyhydroxyalkanoate growing.  (cytosol)

11. 3R  3 Hydroxyacyl CoANADP oxidoreductase, EC 1.1.1.36
   3-Oxodecanoyl-CoA + H+ + NADPH <-> NADP+ + (R)-Hydroxydecanoyl-CoA  (cytosol)
   Genes: WP_018150025.1

12. PHAPC120
   (R)-3-Hydroxydodecanoyl-CoA + Medium-chain length Polyhydroxyalkanoate growing. -> CoA + C12:0-Medium-chain length Polyhydroxyalkanoate.  (cytosol)
   Genes: WP_018151077.1

13. DPHAPC120
   CoA + C12:0-Medium-chain length Polyhydroxyalkanoate. -> (R)-3-Hydroxydodecanoyl-CoA + Medium-chain length Polyhydroxyalkanoate growing.  (cytosol)

14. R  Hydroxyacyl CoANADP oxidoreductase
   3-Oxododecanoyl-CoA + H+ + NADPH <-> NADP+ + (R)-3-Hydroxydodecanoyl-CoA  (cytosol)
   Genes: WP_018150025.1

15. PHAPC121
   (R)-Hydroxydodecanoyl-5-en-CoA + Medium-chain length Polyhydroxyalkanoate growing. -> CoA + C12:1-Medium-chain length Polyhydroxyalkanoate.  (cytosol)
   Genes: WP_018151077.1

16. DPHAPC121
   CoA + C12:1-Medium-chain length Polyhydroxyalkanoate. -> (R)-Hydroxydodecanoyl-5-en-CoA + Medium-chain length Polyhydroxyalkanoate growing.  (cytosol)

17. PHAPC140
   (R)-3-hydroxytetradecanoyl-coa + Medium-chain length Polyhydroxyalkanoate growing. -> CoA + C14:0-Medium-chain length Polyhydroxyalkanoate.  (cytosol)
   Genes: WP_018151077.1

18. DPHAPC140
   CoA + C14:0-Medium-chain length Polyhydroxyalkanoate. -> (R)-3-hydroxytetradecanoyl-coa + Medium-chain length Polyhydroxyalkanoate growing.  (cytosol)

19. 3R  3 Hydroxyacyl CoANADP oxidoreductase, EC 1.1.1.36
   3-Oxotetradecanoyl-CoA + H+ + NADPH <-> NADP+ + (R)-3-hydroxytetradecanoyl-coa  (cytosol)
   Genes: WP_018150025.1

20. PHAPC141
   (R)-3-hydroxy-cis-myristol-7-eoyl-CoA + Medium-chain length Polyhydroxyalkanoate growing. -> CoA + C14:1-Medium-chain length Polyhydroxyalkanoate.  (cytosol)
   Genes: WP_018151077.1

21. DPHAPC141
   CoA + C14:1-Medium-chain length Polyhydroxyalkanoate. -> (R)-3-hydroxy-cis-myristol-7-eoyl-CoA + Medium-chain length Polyhydroxyalkanoate growing.  (cytosol)

22. PHAPC60
   (R)-Hydroxyhexanoyl-CoA + Medium-chain length Polyhydroxyalkanoate growing. -> CoA + C6:0-Medium-chain length Polyhydroxyalkanoate  (cytosol)
   Genes: WP_018151077.1

23. DPHAPC60
   CoA + C6:0-Medium-chain length Polyhydroxyalkanoate -> (R)-Hydroxyhexanoyl-CoA + Medium-chain length Polyhydroxyalkanoate growing.  (cytosol)

24. 3R  3 Hydroxyacyl CoANADP oxidoreductase, EC 1.1.1.36
   3-Oxohexanoyl-CoA + H+ + NADPH <-> NADP+ + (R)-Hydroxyhexanoyl-CoA  (cytosol)
   Genes: WP_018150025.1

Genes: WP_018151077.1, WP_018150025.1